Organism: Medicago truncatula
Source: MapMan bin assignment (PLAZA 5.0)

Copper-containing amine oxidase (7):
Medtr1g104550, Medtr1g104590, Medtr3g080500, Medtr4g045887, Medtr4g117610, Medtr4g117660, Medtr4g117670

FAD-dependent oxidase activities (5):
Medtr2g039160, Medtr3g033000, Medtr3g064370, Medtr3g449620, Medtr5g090300

MapMan bin: Polyamine metabolism > polyamine degradation
Identifier: 8.5
Parent bin: Polyamine metabolism
Child terms with annotated genes: Polyamine metabolism > polyamine degradation > copper-containing amine oxidase (CuAO) (7); Polyamine metabolism > polyamine degradation > FAD-dependent polyamine oxidase activities (5)
